A KEGG organism pathway
Organism: Agathobaculum sp. NTUH-O15-33 (Prokaryotes > Bacteria > Clostridia > Agathobaculum)
Derived from the reference map by orthology, which does not show that the pathway is active here.

## Reaction sequence 1
1. Acetyl-CoA <=> Acetyl phosphate. Acetyl-CoA + Orthophosphate <=> CoA + Acetyl phosphate (R00230, EC 2.3.1.8). Catalysed by phosphate acetyltransferase: pta (RWV98_08840).
2. Acetyl phosphate <=> Acetate. ATP + Acetate <=> ADP + Acetyl phosphate (R00315, EC 2.7.2.1). Catalysed by acetate kinase: RWV98_02050.

## Further reactions
L-Alanine <=> Pyruvate. L-Alanine + NAD+ + H2O <=> Pyruvate + Ammonia + NADH + H+ (R00396, EC 1.4.1.1). Catalysed by alanine dehydrogenase: ald (RWV98_10390), ald (RWV98_17195), ald (RWV98_17325).

Name of this pathway: Taurine and hypotaurine metabolism - Agathobaculum sp. NTUH-O15-33
KEGG pathway agat00430
Class: Metabolism > Metabolism of other amino acids

## Modules complete in this genome
Phosphate acetyltransferase-acetate kinase pathway, acetyl-CoA => acetate (M00579)
